RNA polymerase in Acetomicrobium mobile DSM 13181

Genome GCF_000266925.1 (Synergistota); 7 of 16 orthologous groups present.

- RpoA, DNA-directed RNA polymerase, alpha subunit/40 kD subunit (COG0202): ANAMO_RS02495 (WP_014806392.1, 342 aa)
- RpoB, DNA-directed RNA polymerase, beta subunit/140 kD subunit (COG0085): ANAMO_RS02310 (WP_014806358.1, 1182 aa)
- RpoC, DNA-directed RNA polymerase, beta' subunit/160 kD subunit (COG0086): ANAMO_RS02315 (WP_014806359.1, 1653 aa)
- RpoD, DNA-directed RNA polymerase, sigma subunit (sigma70/sigma32) (COG0568): ANAMO_RS02140 (WP_157666975.1, 359 aa), ANAMO_RS07800 (WP_041459799.1, 264 aa)
- RpoE, DNA-directed RNA polymerase specialized sigma subunit, sigma24 family (COG1595): ANAMO_RS03945 (WP_245529598.1, 163 aa)
- RpoZ, DNA-directed RNA polymerase, subunit K/omega (COG1758): ANAMO_RS04735 (WP_014806812.1, 73 aa)
- FliA, DNA-directed RNA polymerase specialized sigma subunit (COG1191): ANAMO_RS01450 (WP_014806191.1, 257 aa), ANAMO_RS01525 (WP_014806203.1, 184 aa)
Not found in this genome: RpoE (COG3343), RpoEps (COG5503), RpoF (COG1460), RpoN (COG1508), RPB5 (COG2012), RPB7 (COG1095), RPB9 (COG1594), RPB11 (COG1761), RPC10 (COG1996)
